Organism: Schistosoma mansoni. Proteins placed by automatic annotation (unreviewed entries).

Sub-pathway: dUMP from dCTP (dUTP route)
Step 2 of 2: dUTP diphosphatase (EC 3.6.1.23). Genes: G4V790
  dUTP + H2O = dUMP + diphosphate + H(+) [RHEA:10248]

Pathway: dUMP biosynthesis (pyrimidine metabolism) in Schistosoma mansoni.
